EMBL GEMs Corynebacterium imitans DSM 44264: Glyoxylate Metabolism
Organism: Corynebacterium imitans DSM 44264
4 reactions and 2 genes.
The model file names no subsystems; reactions are grouped by the subsystem or pathway that their identifiers have in BiGG, VMH, KEGG or MetaCyc, so a group may be only a fragment of its pathway.

reaction | equation | compartment | EC | gene rule | PMID
Glycerate kinase | ATP + (R)-Glycerate => 3-Phospho-D-glycerate + ADP + H+ | cytosol | 2.7.1.31 | WP_051904882.1 | -
Glycolate dehydrogenase (NAD) | Glyoxylate + H+ + NADH => Glycolate + NAD+ | cytosol | 1.1.1.79 | WP_038592007.1 | -
Glycolate dehydrogenase (NADP) | Glyoxylate + H+ + NADPH => Glycolate + NADP+ | cytosol | 1.1.1.79 | WP_038592007.1 | -
OXACOAL | ATP + CoA + Oxalate => AMP + Oxalyl-CoA + Diphosphate | cytosol | 6.2.1.8 | - | -